Ethanolamine degradation in Paludibacter propionicigenes WB4

Class: Amine and polyamine degradation. Proteins placed by automatic annotation (unreviewed entries).

Member: ethanolamine ammonia-lyase (EC 4.3.1.7). Genes: eutB (Palpr_0157, E4T0G0), eutC (Palpr_0158, E4T0G1)
  ethanolamine = acetaldehyde + NH4(+) [RHEA:15313]
